Organism: Leptonema illini DSM 21528. Proteins placed by automatic annotation (unreviewed entries).

Other members. Genes: lspA (Lepil_1575, H2CAA4)

Pathway: lipoprotein biosynthesis (signal peptide cleavage) (protein modification) in Leptonema illini DSM 21528.
